Thiamine diphosphate biosynthesis in Actinoplanes friuliensis DSM 7358

Class: Cofactor biosynthesis. Proteins placed by automatic annotation (unreviewed entries).

Sub-pathway: 4-amino-2-methyl-5-diphosphomethylpyrimidine from 5-amino-1-(5-phospho-D-ribosyl)imidazole
Step 2 of 3: hydroxymethylpyrimidine kinase (EC 2.7.1.49); phosphooxymethylpyrimidine kinase (EC 2.7.4.7). Genes: AFR_04715 (U5VQZ9)
  4-amino-5-hydroxymethyl-2-methylpyrimidine + ATP = 4-amino-2-methyl-5-(phosphooxymethyl)pyrimidine + ADP + H(+) [RHEA:23096]
  4-amino-2-methyl-5-(phosphooxymethyl)pyrimidine + ATP = 4-amino-2-methyl-5-(diphosphooxymethyl)pyrimidine + ADP [RHEA:19893]

Sub-pathway: thiamine phosphate from 4-amino-2-methyl-5-diphosphomethylpyrimidine and 4-methyl-5-(2-phosphoethyl)-thiazole
Step 1 of 1: thiamine phosphate synthase (EC 2.5.1.3). Genes: thiE (AFR_04690, U5VQZ4)
  2-(2-carboxy-4-methylthiazol-5-yl)ethyl phosphate + 4-amino-2-methyl-5-(diphosphooxymethyl)pyrimidine + 2 H(+) = thiamine phosphate + CO2 + diphosphate [RHEA:47848]
  4-methyl-5-(2-phosphooxyethyl)-thiazole + 4-amino-2-methyl-5-(diphosphooxymethyl)pyrimidine + H(+) = thiamine phosphate + diphosphate [RHEA:22328]
  2-[(2R,5Z)-2-carboxy-4-methylthiazol-5(2H)-ylidene]ethyl phosphate + 4-amino-2-methyl-5-(diphosphooxymethyl)pyrimidine + 2 H(+) = thiamine phosphate + CO2 + diphosphate [RHEA:47844]

Sub-pathway: thiamine diphosphate from thiamine phosphate
Step 1 of 1: thiamine-phosphate kinase (EC 2.7.4.16). Genes: thiL (AFR_36600, U5WCD5)
  thiamine phosphate + ATP = thiamine diphosphate + ADP [RHEA:15913]

Not placed at a step:
Member: glycine oxidase (EC 1.4.3.19). Genes: AFR_04695 (U5VQJ8)
  glycine + O2 + H2O = glyoxylate + H2O2 + NH4(+) [RHEA:11532]
Member: phosphomethylpyrimidine synthase (EC 4.1.99.17). Genes: thiC (AFR_04720, U5VQK2)
  5-amino-1-(5-phospho-beta-D-ribosyl)imidazole + S-adenosyl-L-methionine = 4-amino-2-methyl-5-(phosphooxymethyl)pyrimidine + CO + 5'-deoxyadenosine + formate + L-methionine + 3 H(+) [RHEA:24840]
Member: thiazole synthase (EC 2.8.1.10). Genes: thiG (AFR_04705, U5VU43)
  [ThiS sulfur-carrier protein]-C-terminal-Gly-aminoethanethioate + 2-iminoacetate + 1-deoxy-D-xylulose 5-phosphate = [ThiS sulfur-carrier protein]-C-terminal Gly-Gly + 2-[(2R,5Z)-2-carboxy-4-methylthiazol-5(2H)-ylidene]ethyl phosphate + 2 H2O + H(+) [RHEA:26297]
